Organism: Asparagus officinalis
Source: MapMan bin assignment (PLAZA 5.0)

Genes assigned to this bin (1):
- evm.TU.AsparagusV1_05.158.V1.1

MapMan bin: Photosynthesis > photophosphorylation > photosystem II > photosynthetic acclimation > non-photochemical quenching (NPQ) > qH-type antenna quenching > NPQ-regulatory protein (SOQ1)
Identifier: 1.1.1.5.3.2.2
Parent bin: Photosynthesis > photophosphorylation > photosystem II > photosynthetic acclimation > non-photochemical quenching (NPQ) > qH-type antenna quenching
